Target: Tmem147
Organism: Mus musculus (translated from human by orthology)
Evidence: text mining, prediction, high-throughput screens or automatic expansion of pathway diagrams; not curated as such by hand
Identifier: Q9CQG6
Protein name: BOS complex subunit TMEM147

Text-mined or predicted regulation:
- Transcription factors without a cited paper, each regulates transcription of Tmem147: Foxp1 [PAZAR, DoRothEA confidence D]